Hormone signaling - Populus trichocarpa (black cottonwood)
KEGG pathway pop04081
Organism: Populus trichocarpa (black cottonwood) (Eukaryotes > Plants > Eudicots > Willow family)
Derived from the reference map by orthology, which does not show that the pathway is active here.
Class: Environmental Information Processing > Signaling molecules and interaction

## Genes
* 7456380: guanine nucleotide-binding protein subunit beta-2 [K04536]
* 7469987: guanine nucleotide-binding protein subunit beta-2 [K04536]
* 7464770: heptahelical transmembrane protein 4 [K07297]
* 7497741: heptahelical transmembrane protein 4 [K07297]
